Integrated stress response (ISR) signaling pathway - Streptomyces profundus
KEGG pathway sprf04156
Organism: Streptomyces profundus (Prokaryotes > Bacteria > Actinomycetota > Streptomyces)
The steps and any description are KEGG's general ones. This genome's genes are matched to them by orthology.
Class: Cellular Processes > Cell growth and death

Genes
  htpG (K4G22_06460): (GenBank) molecular chaperone HtpG [K04079]
  K4G22_08690: tRNA-Met [K14230]
  K4G22_10960: tRNA-Met [K14230]
  K4G22_16280: tRNA-Met [K14230]
  K4G22_22590: tRNA-Ile [K14230]
  K4G22_07620: Hsp70 family protein [K04043]
  dnaK (K4G22_13090): (GenBank) molecular chaperone DnaK [K04043]
  groL (K4G22_10540): (GenBank) chaperonin GroEL [K04077; EC 5.6.1.7]
  groL (K4G22_17065): (GenBank) chaperonin GroEL [K04077; EC 5.6.1.7]
